# Ascorbate and aldarate metabolism - Pectobacterium araliae
KEGG pathway parl00053
Organism: Pectobacterium araliae (Prokaryotes > Bacteria > Enterobacteria > Pectobacterium)
Derived from the reference map by orthology, which does not show that the pathway is active here.
Only part of this genome's gene assignments is listed here.
Class: Metabolism > Carbohydrate metabolism

## Reactions
- UDP-glucose => UDP-glucuronate. UDP-glucose + H2O + 2 NAD+ <=> UDP-glucuronate + 2 NADH + 2 H+ (R00286, EC 1.1.1.22). Catalysed by UDPglucose 6-dehydrogenase: ugd (PEC302110_12830).
- Ascorbate => L-Ascorbate 6-phosphate. Protein N(pi)-phospho-L-histidine + Ascorbate <=> Protein histidine + L-Ascorbate 6-phosphate (R07671, EC 2.7.1.194). Catalysed by ascorbate PTS system EIIC component: PEC302110_33060.
- L-Ribulose 5-phosphate <=> D-Xylulose 5-phosphate (R05850, EC 5.1.3.4). Catalysed by L-ribulose-5-phosphate 4-epimerase: araD (PEC302110_22520).
- D-Glucarate <=> 5-Dehydro-4-deoxy-D-glucarate. D-Glucarate <=> 5-Dehydro-4-deoxy-D-glucarate + H2O (R02752, EC 4.2.1.40). Catalysed by glucarate dehydratase: gudD (PEC302110_31620).
- 5-Dehydro-4-deoxy-D-glucarate <=> 2-Hydroxy-3-oxopropanoate + Pyruvate. 5-Dehydro-4-deoxy-D-glucarate <=> Pyruvate + 2-Hydroxy-3-oxopropanoate (R02754, EC 4.1.2.20). Catalysed by 2-dehydro-3-deoxyglucarate aldolase: garL (PEC302110_31610).
- 2-Hydroxy-3-oxopropanoate + Pyruvate <=> 2-Dehydro-3-deoxy-D-glucarate (R03277, EC 4.1.2.20). Catalysed by 2-dehydro-3-deoxyglucarate aldolase: garL.
- D-Glucarate <=> 2-Dehydro-3-deoxy-D-glucarate. D-Glucarate <=> 2-Dehydro-3-deoxy-D-glucarate + H2O (R08056, EC 4.2.1.40). Catalysed by glucarate dehydratase: gudD.
- L-Galactonate => D-Tagaturonate. L-Galactonate + NAD+ <=> D-Tagaturonate + NADH + H+ (R12146, EC 1.1.1.414). Catalysed by L-galactonate 5-dehydrogenase: lgoD (PEC302110_39210).
- 3-Dehydro-L-gulonate <=> (4R,5S)-4,5,6-Trihydroxy-2,3-dioxohexanoate. 3-Dehydro-L-gulonate + NAD+ <=> (4R,5S)-4,5,6-Trihydroxy-2,3-dioxohexanoate + NADH + H+ (R02637, EC 1.1.1.130). Catalysed by 3-dehydro-L-gulonate 2-dehydrogenase: yiaK (PEC302110_08100).
- 3-Dehydro-L-gulonate <=> (4R,5S)-4,5,6-Trihydroxy-2,3-dioxohexanoate. 3-Dehydro-L-gulonate + NADP+ <=> (4R,5S)-4,5,6-Trihydroxy-2,3-dioxohexanoate + NADPH + H+ (R02639, EC 1.1.1.130). Catalysed by 3-dehydro-L-gulonate 2-dehydrogenase: yiaK.
- D-Galactarate <=> 5-Dehydro-4-deoxy-D-glucarate. D-Galactarate <=> 5-Dehydro-4-deoxy-D-glucarate + H2O (R05608, EC 4.2.1.42). Catalysed by galactarate dehydratase: garD (PEC302110_31650).
